Solute transport > carrier-mediated transport > MFS superfamily > sugar transporter (SUT/SUC)
Hordeum vulgare, MapMan bin assignment (PLAZA 5.0)

Identifier: 24.2.2.4
Parent bin: Solute transport > carrier-mediated transport > MFS superfamily

Genes assigned to this bin (5):
Horvu_MOREX_1H01G227300, Horvu_MOREX_2H01G695900, Horvu_MOREX_4H01G435300, Horvu_MOREX_5H01G000900, Horvu_MOREX_6H01G592500
